Organism: Roseiconus nitratireducens. Proteins placed by automatic annotation (unreviewed entries).

Sub-pathway: 5-phospho-alpha-D-ribose 1-diphosphate from D-ribose 5-phosphate (route I)
Step 1 of 1: ribose-phosphate diphosphokinase (EC 2.7.6.1). Genes: prs (FYK55_20665, A0A5M6CYW7)
  D-ribose 5-phosphate + ATP = 5-phospho-alpha-D-ribose 1-diphosphate + AMP + H(+) [RHEA:15609]

Pathway: 5-phospho-alpha-D-ribose 1-diphosphate biosynthesis (metabolic intermediate biosynthesis) in Roseiconus nitratireducens.
